Organism: Paucidesulfovibrio gracilis DSM 16080. Proteins placed by automatic annotation (unreviewed entries).

Other members. Genes: SAMN02745704_01028 (A0A1T4WK56)

Pathway: methylamine degradation (one-carbon metabolism) in Paucidesulfovibrio gracilis DSM 16080.
